L-serine biosynthesis in Mycolicibacterium chitae

Class: Amino-acid biosynthesis. Proteins placed by automatic annotation (unreviewed entries).

Sub-pathway: L-serine from 3-phospho-D-glycerate
Step 1 of 3: phosphoglycerate dehydrogenase (EC 1.1.1.95); 2-oxoglutarate reductase (EC 1.1.1.399). Genes: serA_1 (NCTC10485_03084, A0A3S4T1S9)
  (2R)-3-phosphoglycerate + NAD(+) = 3-phosphooxypyruvate + NADH + H(+) [RHEA:12641]
  (R)-2-hydroxyglutarate + NAD(+) = 2-oxoglutarate + NADH + H(+) [RHEA:49612]
Step 2 of 3: phosphoserine transaminase (EC 2.6.1.52). Genes: serC (NCTC10485_00742, A0A3S5EI14)
  O-phospho-L-serine + 2-oxoglutarate = 3-phosphooxypyruvate + L-glutamate [RHEA:14329]
  4-(phosphooxy)-L-threonine + 2-oxoglutarate = (R)-3-hydroxy-2-oxo-4-phosphooxybutanoate + L-glutamate [RHEA:16573]
Step 3 of 3: phosphoserine phosphatase (EC 3.1.3.3). Genes: serB2 (NCTC10485_03130, A0A3S4REZ5)
  O-phospho-D-serine + H2O = D-serine + phosphate [RHEA:24873]
  O-phospho-L-serine + H2O = L-serine + phosphate [RHEA:21208]
